A KEGG organism pathway
Organism: Cobetia marina (Prokaryotes > Bacteria > other Gammaproteobacteria > Cobetia)
Projected from a reference pathway through KEGG orthologs, so not all of it need apply to this organism.

Reaction sequence 1
(1) 5-(2-Hydroxyethyl)-4-methylthiazole => 4-Methyl-5-(2-phosphooxyethyl)thiazole. ATP + 5-(2-Hydroxyethyl)-4-methylthiazole <=> ADP + 4-Methyl-5-(2-phosphooxyethyl)thiazole (R04448, EC 2.7.1.50). Catalysed by hydroxyethylthiazole kinase: BFX80_06160.
(2) New starting compound: 4-Amino-5-hydroxymethyl-2-methylpyrimidine => 4-Amino-2-methyl-5-(phosphooxymethyl)pyrimidine. ATP + 4-Amino-5-hydroxymethyl-2-methylpyrimidine <=> ADP + 4-Amino-2-methyl-5-(phosphooxymethyl)pyrimidine (R03471, EC 2.7.1.49). Catalysed by hydroxymethylpyrimidine/phosphomethylpyrimidine kinase: BFX80_16725, BFX80_17285.
(3) 4-Amino-2-methyl-5-(phosphooxymethyl)pyrimidine => 4-Amino-5-hydroxymethyl-2-methylpyrimidine diphosphate. ATP + 4-Amino-2-methyl-5-(phosphooxymethyl)pyrimidine <=> ADP + 4-Amino-5-hydroxymethyl-2-methylpyrimidine diphosphate (R04509, EC 2.7.4.7). Catalysed by hydroxymethylpyrimidine/phosphomethylpyrimidine kinase: BFX80_16725, BFX80_17285.
(4) 4-Amino-5-hydroxymethyl-2-methylpyrimidine diphosphate + 4-Methyl-5-(2-phosphooxyethyl)thiazole => Thiamin monophosphate. 4-Amino-5-hydroxymethyl-2-methylpyrimidine diphosphate + 4-Methyl-5-(2-phosphooxyethyl)thiazole <=> Diphosphate + Thiamin monophosphate (R03223, EC 2.5.1.3). Catalysed by thiamine-phosphate pyrophosphorylase: BFX80_06155.

Reaction sequence 2 (genes listed for only part of it)
(1) Sulfur-carrier protein => Adenylyl-[sulfur-carrier protein]. Reaction R07459. No gene is listed for this step.
(2) Adenylyl-[sulfur-carrier protein] => Thiocarboxy-[sulfur-carrier protein]. Reaction R07461. No gene is listed for this step.
(3) New starting compound: Glycine => Iminoglycine. Glycine + Oxygen <=> Iminoglycine + Hydrogen peroxide (R07463, EC 1.4.3.19). Catalysed by glycine oxidase: BFX80_00990, BFX80_04565.
(4) 1-Deoxy-D-xylulose 5-phosphate + Iminoglycine + Thiocarboxy-[sulfur-carrier protein] => 2-[(2R,5Z)-2-Carboxy-4-methylthiazol-5(2H)-ylidene]ethyl phosphate. 1-Deoxy-D-xylulose 5-phosphate + Iminoglycine + Thiocarboxy-[sulfur-carrier protein] <=> 2-[(2R,5Z)-2-Carboxy-4-methylthiazol-5(2H)-ylidene]ethyl phosphate + Sulfur-carrier protein + 2 H2O (R10247, EC 2.8.1.10). Catalysed by thiazole synthase: BFX80_16785.
(5) 2-[(2R,5Z)-2-Carboxy-4-methylthiazol-5(2H)-ylidene]ethyl phosphate => 2-(2-Carboxy-4-methylthiazol-5-yl)ethyl phosphate. Reaction R09977. No gene is listed for this step.
(6) New starting compound: Aminoimidazole ribotide => 4-Amino-2-methyl-5-(phosphooxymethyl)pyrimidine. Aminoimidazole ribotide + S-Adenosyl-L-methionine <=> 4-Amino-2-methyl-5-(phosphooxymethyl)pyrimidine + 5'-Deoxyadenosine + L-Methionine + Formate + CO (R03472, EC 4.1.99.17). Catalysed by phosphomethylpyrimidine synthase: BFX80_04070.
(7) 4-Amino-2-methyl-5-(phosphooxymethyl)pyrimidine => 4-Amino-5-hydroxymethyl-2-methylpyrimidine diphosphate. Reaction R04509 (BFX80_16725, BFX80_17285), as in step 3 of reaction sequence 1.
(8) 4-Amino-5-hydroxymethyl-2-methylpyrimidine diphosphate + 2-(2-Carboxy-4-methylthiazol-5-yl)ethyl phosphate => Thiamin monophosphate. 4-Amino-5-hydroxymethyl-2-methylpyrimidine diphosphate + 2-(2-Carboxy-4-methylthiazol-5-yl)ethyl phosphate <=> Thiamin monophosphate + Diphosphate + CO2 (R10712, EC 2.5.1.3). Catalysed by thiamine-phosphate pyrophosphorylase: BFX80_06155.
(9) Thiamin monophosphate => Thiamin diphosphate. ATP + Thiamin monophosphate <=> ADP + Thiamin diphosphate (R00617, EC 2.7.4.16). Catalysed by thiamine-monophosphate kinase: BFX80_04335.

Further reactions
* Thiamin monophosphate => Thiamine. Thiamin monophosphate + H2O <=> Thiamine + Orthophosphate (R02135, EC 3.1.3.100). Catalysed by ribosome biogenesis GTPase / thiamine phosphate phosphatase: BFX80_11915.
* Thiamin diphosphate => Thiamin monophosphate. Thiamin diphosphate + H2O <=> Thiamin monophosphate + Orthophosphate (R00615, EC 3.6.1.-). Catalysed by ribosome biogenesis GTPase / thiamine phosphate phosphatase: BFX80_11915.
* Thiamin diphosphate => Thiamin triphosphate. Thiamin diphosphate + ADP <=> Thiamin triphosphate + AMP (R11319, EC 2.7.4.3). Catalysed by adenylate kinase: BFX80_02510.
* Thiamine => 4-Amino-5-hydroxymethyl-2-methylpyrimidine + 5-(2-Hydroxyethyl)-4-methylthiazole. Thiamine + H2O <=> 4-Amino-5-hydroxymethyl-2-methylpyrimidine + 5-(2-Hydroxyethyl)-4-methylthiazole + H+ (R02133, EC 3.5.99.2). Catalysed by thiaminase (transcriptional activator TenA): BFX80_04075.
* 4-Amino-5-aminomethyl-2-methylpyrimidine => 4-Amino-5-hydroxymethyl-2-methylpyrimidine. 4-Amino-5-aminomethyl-2-methylpyrimidine + H2O <=> 4-Amino-5-hydroxymethyl-2-methylpyrimidine + Ammonia (R09993, EC 3.5.99.2). Catalysed by thiaminase (transcriptional activator TenA): BFX80_04075.
* D-Glyceraldehyde 3-phosphate + Pyruvate => 1-Deoxy-D-xylulose 5-phosphate. Pyruvate + D-Glyceraldehyde 3-phosphate <=> 1-Deoxy-D-xylulose 5-phosphate + CO2 (R05636, EC 2.2.1.7). Catalysed by 1-deoxy-D-xylulose-5-phosphate synthase: BFX80_16935.
* [Enzyme]-cysteine + L-Cysteine => [Enzyme]-S-sulfanylcysteine. [Enzyme]-cysteine + L-Cysteine <=> [Enzyme]-S-sulfanylcysteine + L-Alanine (R07460, EC 2.8.1.7). Catalysed by cysteine desulfurase: BFX80_02755.

The pathway described above: Thiamine metabolism - Cobetia marina
KEGG pathway cmai00730
Class: Metabolism > Metabolism of cofactors and vitamins

Modules complete in this genome
* Thiamine salvage pathway, HMP/HET => TMP (M00899)
